# Protein homeostasis > ubiquitin-proteasome system > ubiquitin-fold protein conjugation > ubiquitin conjugation (ubiquitylation) > ubiquitin-ligase E3 activities > RING-domain E3 ligase activities > E3 ubiquitin ligase (LOG2/LUL)

Organism: Olea europaea
Source: MapMan bin assignment (PLAZA 5.0)

Genes assigned to this bin (5):
- Oeu001349.1
- Oeu010295.1
- Oeu014957.1
- Oeu027982.1
- Oeu043375.1

Identifier: 19.2.2.1.4.3.10
Parent bin: Protein homeostasis > ubiquitin-proteasome system > ubiquitin-fold protein conjugation > ubiquitin conjugation (ubiquitylation) > ubiquitin-ligase E3 activities > RING-domain E3 ligase activities
